D-alanine biosynthesis in Paenirhodobacter ferrireducens

Class: Amino-acid biosynthesis. Proteins placed by automatic annotation (unreviewed entries).

Sub-pathway: D-alanine from L-alanine
Step 1 of 1: alanine racemase (EC 5.1.1.1). Genes: alr (EOW65_01050, A0A443LV75)
  L-alanine = D-alanine [RHEA:20249]
